Chorismate biosynthesis in Ceratobasidium theobromae

Class: Metabolic intermediate biosynthesis. Proteins placed by automatic annotation (unreviewed entries).

Sub-pathway: chorismate from D-erythrose 4-phosphate and phosphoenolpyruvate
Step 1 of 7: 3-deoxy-7-phosphoheptulonate synthase (EC 2.5.1.54). Genes: CTheo_2877 (A0A5N5QPS0)
  D-erythrose 4-phosphate + phosphoenolpyruvate + H2O = 7-phospho-2-dehydro-3-deoxy-D-arabino-heptonate + phosphate [RHEA:14717]
Step 6 of 7: 3-phosphoshikimate 1-carboxyvinyltransferase (EC 2.5.1.19); 3-dehydroquinate synthase (EC 4.2.3.4); 3-dehydroquinate dehydratase (EC 4.2.1.10); shikimate dehydrogenase (NADP(+)) (EC 1.1.1.25); shikimate kinase (EC 2.7.1.71). Genes: CTheo_5851 (A0A5N5QGP2)
  3-phosphoshikimate + phosphoenolpyruvate = 5-O-(1-carboxyvinyl)-3-phosphoshikimate + phosphate [RHEA:21256]
  7-phospho-2-dehydro-3-deoxy-D-arabino-heptonate = 3-dehydroquinate + phosphate [RHEA:21968]
  3-dehydroquinate = 3-dehydroshikimate + H2O [RHEA:21096]
  shikimate + NADP(+) = 3-dehydroshikimate + NADPH + H(+) [RHEA:17737]
  shikimate + ATP = 3-phosphoshikimate + ADP + H(+) [RHEA:13121]
Step 7 of 7: chorismate synthase (EC 4.2.3.5). Genes: CTheo_2252 (A0A5N5QRD1)
  5-O-(1-carboxyvinyl)-3-phosphoshikimate = chorismate + phosphate [RHEA:21020]
